Nitrotoluene degradation in Cupriavidus taiwanensis LMG 19424
Subsystem of Path2Models BMID000000140783, a genome-scale metabolic model of Cupriavidus taiwanensis LMG 19424. It holds 4 reactions and 7 genes.
The model assigns no subsystems; reactions are grouped by the KEGG pathway of their KEGG reaction, so a group may be only a fragment of its pathway. Arrows are two-way because the pipeline did not curate directions.

1. R08034, EC 1.12.7.2, 1.12.99.6, 1.2.7.1, 1.2.7.4, 1.2.99.2, 2.1.1.245
   2,4-Diamino-6-nitrotoluene ⇌ 2,4-Diamino-6-hydroxylaminotoluene  (intracellular)
   Genes: RALTA_RS01855 or RALTA_RS01865 or RALTA_RS13775 or RALTA_RS13780 or RALTA_RS18540 or RALTA_RS18545

2. R08042, EC 1.-.-.-
   H2O + 2-hydroxylamino-4,6-dinitrotoluene + 2 NAD(+) ⇌ 2 H(+) + 2 NADH(2-) + 2,4,6-trinitrotoluene  (intracellular)
   Genes: RALTA_RS21810

3. R08017, EC 1.-.-.-
   2 H(+) + 2 NADH(2-) + 2,4,6-trinitrotoluene ⇌ 4-hydroxylamino-2,6-dinitrotoluene + H2O + 2 NAD(+)  (intracellular)
   Genes: RALTA_RS21810

4. R08014, EC 1.-.-.-, 1.7.1.-
   2 H(+) + 2,4,6-trinitrotoluene + 2 NADPH ⇌ 4-hydroxylamino-2,6-dinitrotoluene + H2O + 2 NADP(+)  (intracellular)
   Genes: RALTA_RS21810

Genes: RALTA_RS01855, RALTA_RS01865, RALTA_RS13775, RALTA_RS13780, RALTA_RS18540, RALTA_RS18545, RALTA_RS21810